Pathway: Methane metabolism - Mycolicibacillus koreensis
KEGG pathway mkr00680
Organism: Mycolicibacillus koreensis (Prokaryotes > Bacteria > Actinomycetota > Mycolicibacillus)
The steps and any description are KEGG's general ones. This genome's genes are matched to them by orthology.
Class: Metabolism > Energy metabolism

[Serine biosynthesis, glycerate-3P => serine (module M00020, complete in this genome)]
(1) 3-Phospho-D-glycerate => 3-Phosphonooxypyruvate. 3-Phospho-D-glycerate + NAD+ <=> 3-Phosphonooxypyruvate + NADH + H+ (R01513, EC 1.1.1.95). Catalysed by D-3-phosphoglycerate dehydrogenase / 2-oxoglutarate reductase: serA (MKOR_17620).
(2) 3-Phosphonooxypyruvate => O-Phospho-L-serine. O-Phospho-L-serine + 2-Oxoglutarate <=> 3-Phosphonooxypyruvate + L-Glutamate (R04173, EC 2.6.1.52). Catalysed by phosphoserine aminotransferase: serC (MKOR_38180).
(3) O-Phospho-L-serine => L-Serine. O-Phospho-L-serine + H2O <=> L-Serine + Orthophosphate (R00582, EC 3.1.3.3). Catalysed by phosphoserine phosphatase: serB (MKOR_18130).

[F420 biosynthesis, archaea (module M00378, partly present)]
(1) 5-Amino-6-(1-D-ribitylamino)uracil => 5-Amino-5-(4-hydroxybenzyl)-6-(D-ribitylimino)-5,6-dihydrouracil. 5-Amino-6-(1-D-ribitylamino)uracil + L-Tyrosine + S-Adenosyl-L-methionine <=> 5-Amino-5-(4-hydroxybenzyl)-6-(D-ribitylimino)-5,6-dihydrouracil + Iminoglycine + L-Methionine + 5'-Deoxyadenosine (R12161, EC 2.5.1.147). Catalysed by FO synthase: fbiC (MKOR_00500).
(2) 5-Amino-5-(4-hydroxybenzyl)-6-(D-ribitylimino)-5,6-dihydrouracil => 7,8-Didemethyl-8-hydroxy-5-deazariboflavin. 5-Amino-5-(4-hydroxybenzyl)-6-(D-ribitylimino)-5,6-dihydrouracil + S-Adenosyl-L-methionine <=> 7,8-Didemethyl-8-hydroxy-5-deazariboflavin + Ammonia + L-Methionine + 5'-Deoxyadenosine (R12162, EC 4.3.1.32). Catalysed by FO synthase: fbiC.
(3) New starting compound: (2S)-2-Phospholactate => (2S)-Lactyl-2-diphospho-5'-guanosine. (2S)-2-Phospholactate + GTP <=> (2S)-Lactyl-2-diphospho-5'-guanosine + Diphosphate (R09397, EC 2.7.7.68). Catalysed by 2-phospho-L-lactate/phosphoenolpyruvate guanylyltransferase: cofC (MKOR_17450).
(4) (2S)-Lactyl-2-diphospho-5'-guanosine + 7,8-Didemethyl-8-hydroxy-5-deazariboflavin => Coenzyme F420-0. 7,8-Didemethyl-8-hydroxy-5-deazariboflavin + (2S)-Lactyl-2-diphospho-5'-guanosine <=> Coenzyme F420-0 + GMP (R09398, EC 2.7.8.28). Catalysed by LPPG:FO 2-phospho-L-lactate transferase: cofD (MKOR_20210).
(5) Coenzyme F420-0 => Coenzyme F420-1. Coenzyme F420-0 + GTP + L-Glutamate <=> Coenzyme F420-1 + GDP + Orthophosphate (R09399, EC 6.3.2.31). Catalysed by dehydro coenzyme F420 reductase / coenzyme F420-0:L-glutamate ligase / coenzyme F420-1:gamma-L-glutamate ligase: fbiB (MKOR_20220).
(6) Coenzyme F420-1 => Coenzyme F420. Coenzyme F420-1 + GTP + L-Glutamate <=> Coenzyme F420 + GDP + Orthophosphate (R09400, EC 6.3.2.34). Catalysed by dehydro coenzyme F420 reductase / coenzyme F420-0:L-glutamate ligase / coenzyme F420-1:gamma-L-glutamate ligase: fbiB.

[Formaldehyde assimilation, ribulose monophosphate pathway (module M00345, partly present)]
(1) D-Ribulose 5-phosphate + Formaldehyde => D-arabino-Hex-3-ulose 6-phosphate. Reaction R05338. No gene is listed for this step.
(2) D-arabino-Hex-3-ulose 6-phosphate => D-Fructose 6-phosphate. Reaction R05339. No gene is listed for this step.
(3) D-Fructose 6-phosphate => D-Fructose 1,6-bisphosphate. ATP + D-Fructose 6-phosphate <=> ADP + D-Fructose 1,6-bisphosphate (R00756, EC 2.7.1.11). Catalysed by ATP-dependent phosphofructokinase / diphosphate-dependent phosphofructokinase: pfkA (MKOR_17880).
(4) D-Fructose 1,6-bisphosphate <=> D-Glyceraldehyde 3-phosphate. D-Fructose 1,6-bisphosphate <=> Glycerone phosphate + D-Glyceraldehyde 3-phosphate (R01068, EC 4.1.2.13). Catalysed by fructose-bisphosphate aldolase, class II: fba (MKOR_27140).

[Further reactions]
  Glycine => L-Serine. 5,10-Methylenetetrahydrofolate + Glycine + H2O <=> Tetrahydrofolate + L-Serine (R00945, EC 2.1.2.1). Catalysed by glycine hydroxymethyltransferase: glyA1 (MKOR_40330).
  2-Phospho-D-glycerate <=> Phosphoenolpyruvate. 2-Phospho-D-glycerate <=> Phosphoenolpyruvate + H2O (R00658, EC 4.2.1.11). Catalysed by enolase 1/2/3: eno (MKOR_39820).
  Phosphoenolpyruvate => Oxaloacetate. Orthophosphate + Oxaloacetate <=> H2O + Phosphoenolpyruvate + CO2 (R00345, EC 4.1.1.31). Catalysed by phosphoenolpyruvate carboxylase: ppc (MKOR_10440).
  Acetate <=> Acetyl phosphate. ATP + Acetate <=> ADP + Acetyl phosphate (R00315, EC 2.7.2.1). Catalysed by acetate kinase: ackA (MKOR_26760).
  Acetyl phosphate <=> Acetyl-CoA. Acetyl-CoA + Orthophosphate <=> CoA + Acetyl phosphate (R00230, EC 2.3.1.8). Catalysed by phosphate acetyltransferase: pta (MKOR_26770).
  Acetate <=> Acetyl-CoA. ATP + Acetate + CoA <=> AMP + Diphosphate + Acetyl-CoA (R00235, EC 6.2.1.1). Catalysed by acetyl-CoA synthetase: MKOR_34640.
  D-Fructose 1,6-bisphosphate => D-Fructose 6-phosphate. D-Fructose 1,6-bisphosphate + H2O <=> D-Fructose 6-phosphate + Orthophosphate (R00762, EC 3.1.3.11). Catalysed by fructose-1,6-bisphosphatase II: glpX (MKOR_40380).
  L-Serine => 5,10-Methylenetetrahydromethanopterin. L-Serine + 5,6,7,8-Tetrahydromethanopterin <=> 5,10-Methylenetetrahydromethanopterin + Glycine + H2O (R09099, EC 2.1.2.1). Catalysed by glycine hydroxymethyltransferase: glyA1.
  2-Phospho-D-glycerate <=> 3-Phospho-D-glycerate (R01518, EC 5.4.2.11). Catalysed by 2,3-bisphosphoglycerate-dependent phosphoglycerate mutase: gpmA (MKOR_25340).
  Phosphoenolpyruvate => Enolpyruvoyl-2-diphospho-5'-guanosine. Phosphoenolpyruvate + GTP <=> Enolpyruvoyl-2-diphospho-5'-guanosine + Diphosphate (R12646, EC 2.7.7.105). Catalysed by 2-phospho-L-lactate/phosphoenolpyruvate guanylyltransferase: cofC.
  Enolpyruvoyl-2-diphospho-5'-guanosine + 7,8-Didemethyl-8-hydroxy-5-deazariboflavin => Dehydro coenzyme F420-0. Enolpyruvoyl-2-diphospho-5'-guanosine + 7,8-Didemethyl-8-hydroxy-5-deazariboflavin <=> GMP + Dehydro coenzyme F420-0 (R12648, EC 2.7.8.28). Catalysed by LPPG:FO 2-phospho-L-lactate transferase: cofD.
  Dehydro coenzyme F420-0 => Coenzyme F420-0. Coenzyme F420-0 + FMN <=> Dehydro coenzyme F420-0 + Reduced FMN (R12720, EC 1.3.8.17). Catalysed by dehydro coenzyme F420 reductase / coenzyme F420-0:L-glutamate ligase / coenzyme F420-1:gamma-L-glutamate ligase: fbiB.
  Formate => CO2. Formate + NAD+ <=> H+ + CO2 + NADH (R00519, EC 1.17.1.9). Catalysed by formate dehydrogenase: MKOR_35550; formate dehydrogenase major subunit: MKOR_18690, MKOR_18700; formate dehydrogenase iron-sulfur subunit: MKOR_18710.
  S-(Hydroxymethyl)glutathione => S-Formylglutathione. S-(Hydroxymethyl)glutathione + NAD+ <=> S-Formylglutathione + NADH + H+ (R06983, EC 1.1.1.284). Catalysed by S-(hydroxymethyl)glutathione dehydrogenase / alcohol dehydrogenase: MKOR_29110, MKOR_36950.

[Modules complete in this genome]
  Serine biosynthesis, glycerate-3P => serine (M00020)
